# MAPK signaling pathway - fly - Drosophila willistoni
KEGG pathway dwi04013
Organism: Drosophila willistoni (Eukaryotes > Animals > Insects > Diptera)
Projected from a reference pathway through KEGG orthologs, so not all of it need apply to this organism.
Class: Environmental Information Processing > Signal transduction

Interactions and regulation (reference wiring, genes placed by orthology)
* Key: -> activation, -| inhibition, => induced expression, =| repressed expression, --- binding, -+- dissociation, ..> indirect effect, -/- lost interaction, ... state change.
* fs(1)M3 -> 6653243 [TRK]
* 6653243 [TRK] -> tor
* tor -> Shc; dos; csw
* Shc -> Sos
* Sos -> Ras85D
* Ras85D -> 6648391 [BRAF]
* 6648391 [BRAF] --- 14-3-3zeta
* 6648391 [BRAF] phosphorylates Dsor1
* Dsor1 phosphorylates rl
* rl -| cic; gro; aop (phosphorylation)
* rl phosphorylates pnt
* pnt => pros; 6646104 [PHYL]
* 6646104 [PHYL] --- sina/sinah; ttk
* ttk =| 6649289 [LZ]
* 6649289 [LZ] => pros
* sina/sinah --- ebi
* sina/sinah -> eff/6644644 [UBE2D]
* eff/6644644 [UBE2D] -| ttk (ubiquitination)
* gro =| tll; hkb
* cic =| tll; hkb
* aop =| pros; 6649289 [LZ]; 6646104 [PHYL]
* csw -> drk; dos
* drk -> dos; Sos
* fs(1)N -> 6653243 [TRK]
* tsl -> 6653243 [TRK]
* aos -| 6642455 [SPI]
* 6642455 [SPI] -> Egfr
* Egfr -> Shc; dos
* vn -> Egfr
* 6651799 [GRK] -> Egfr
* kek1 -| Egfr
* vap -| Ras85D
* 6646343 [KRN] -> Egfr
* boss -| sev
* sev -> drk; dos; csw
* sty -| drk
* sty -> RasGAP1
* RasGAP1 -| Ras85D
* mts dephosphorylates ksr and 6648391 [BRAF]
* ksr --- 14-3-3zeta
* cnk -> 6648391 [BRAF]
* cnk --- ave
* PTP-ER -| rl (dephosphorylation)
* msk -> rl
* edl -| pnt; aop
* emb -| aop
* Src42A phosphorylates Dok
* Dok -> Shark
* Shark ..> msn
* msn phosphorylates Tak1
* msn --- Traf6
* Traf6 --- Tak1
* Tak1 phosphorylates hep and Mkk4
* Mkk4 phosphorylates bsk
* bsk phosphorylates Jra
* bsk -| aop (phosphorylation)
* aop =| dpp; chic; puc; hid
* puc -| bsk (dephosphorylation)
* Jra --- kay
* hep phosphorylates bsk
* Src64B phosphorylates Dok
* Btk29A phosphorylates Dok
* peb -| the complex of Jra + kay
* the complex of Jra + kay => dpp; chic; puc; hid
* raw -| the complex of Jra + kay
* Rac2 group (Rac2, Rac1, Mtl, RhoL) -> msn
* alph -| Tak1 (dephosphorylation)
* Cka --- bsk; hep; Jra; kay
* 111519113 [CYLD] -> Traf6
* Tab2 --- Traf6; Tak1
* Mekk1 phosphorylates lic
* lic phosphorylates p38b/6647745 [P38]/6651705 [P38]
* p38b/6647745 [P38]/6651705 [P38] ..> 6651799 [GRK]
* p38b/6647745 [P38]/6651705 [P38] phosphorylates Atf-2 and Mef2
* p38b/6647745 [P38]/6651705 [P38] => bi (indirect effect)
* Atf-2 => Duox
* Mef2 => Sod2
* Ask1 phosphorylates lic
* Tak1 phosphorylates lic
* dpp -> tkv
* tkv ..> p38b/6647745 [P38]/6651705 [P38]

Genes
* tsl (6650332): torso-like protein [K12377]
* 6653243: protein trunk [K20226]
* fs(1)M3 (6641430): uncharacterized protein LOC6641430 [K20227]
* fs(1)N (6644675): uncharacterized protein LOC6644675 [K20228]
* tor (6639809): tyrosine-protein kinase receptor torso [K12378; EC 2.7.10.1]
* aos (6638971): protein giant-lens [K02104]
* vn (6638766): protein vein [K16690]
* 6642455: protein spitz [K20229]
* 6651799: protein gurken [K02447]
* 6646343: protein spitz [K16691]
* Egfr (6637989): epidermal growth factor receptor isoform X2 [K04361; EC 2.7.10.1]
* kek1 (6642307): uncharacterized protein LOC6642307 [K20230]
* boss (6651079): protein bride of sevenless [K04623]
* sev (6641413): protein sevenless isoform X1 [K05088; EC 2.7.10.1]
* Shc (6639528): LOW QUALITY PROTEIN: SHC-transforming protein 1 [K06279]
* drk (6637889): growth factor receptor-bound protein 2 [K04364]
* dos (6645041): protein daughter of sevenless isoform X1 [K20231]
* csw (6648549): tyrosine-protein phosphatase corkscrew [K07293; EC 3.1.3.48]
* Sos (6644072): protein son of sevenless isoform X2 [K03099]
* sty (6645876): protein sprouty [K17383]
* Ras85D (6650000): ras-like protein 1 [K07827]
* vap (6641204): ras GTPase-activating protein 1 [K04352]
* RasGAP1 (6645128): GTPase-activating protein isoform X1 [K12380]
* 6648391: raf homolog serine/threonine-protein kinase Raf isoform X1 [K04365; EC 2.7.11.1]
* 14-3-3zeta (6640423): 14-3-3 protein zeta isoform X1 [K16197]
* mts (6641730): serine/threonine-protein phosphatase PP2A [K04382; EC 3.1.3.16]
* cnk (6640521): uncharacterized protein LOC6640521 [K17536]
* ave (6639771): protein aveugle [K28209]
* ksr (6647188): kinase suppressor of Ras 1 [K18529; EC 2.7.11.1]
* Dsor1 (6648268): dual specificity mitogen-activated protein kinase kinase dSOR1 isoform X1 [K04368; EC 2.7.12.2]
* rl (6652698): mitogen-activated protein kinase ERK-A [K04371; EC 2.7.11.24]
* PTP-ER (6652177): uncharacterized protein LOC6652177 [K20220; EC 3.1.3.48]
* msk (6643153): importin-7 [K20223]
* cic (6647448): putative transcription factor capicua isoform X1 [K20225]
* tll (6650716): protein tailless [K08545]
* gro (6650555): protein groucho [K04497]
* hkb (6650690): zinc finger protein 358 [K12379]
* pnt (6648163): ETS-like protein pointed isoform X3 [K02678]
* aop (6641914): ets DNA-binding protein pokkuri [K03211]
* edl (6638239): uncharacterized protein LOC6638239 [K20232]
* emb (6651791): exportin-1 [K14290]
* ttk (6648094): protein tramtrack, beta isoform isoform X2 [K09237]
* 6646104: protein phyllopod [K20233]
* sina (6642991): E3 ubiquitin-protein ligase sina [K04506; EC 2.3.2.27]
* sinah (6642992): probable E3 ubiquitin-protein ligase sinah [K04506; EC 2.3.2.27]
* ebi (6643872): F-box-like/WD repeat-containing protein ebi [K04508]
* 6644644: ubiquitin-conjugating enzyme E2 4 [K06689; EC 2.3.2.23]
* eff (6647220): ubiquitin-conjugating enzyme E2-17 kDa [K06689; EC 2.3.2.23]
* 6649289: protein lozenge [K20214]
* pros (6646888): homeobox protein prospero isoform X3 [K20211]
* egr (6638195): protein eiger isoform X1 [K16678]
* Dok (6644705): rho GTPase-activating protein gacK [K20234]
* Src42A (6640625): tyrosine-protein kinase Src42A isoform X5 [K08892; EC 2.7.10.2]
* Src64B (6638649): tyrosine-protein kinase Src64B [K05704; EC 2.7.10.2]
* Btk29A (6641514): tyrosine-protein kinase Btk29A isoform X2 [K07364; EC 2.7.10.2]
* Shark (6646181): tyrosine-protein kinase Shark [K17512; EC 2.7.10.2]
* msn (6645038): mitogen-activated protein kinase kinase kinase kinase 4 isoform X3 [K08840; EC 2.7.11.1]
* Rac2 (6639601): ras-related protein Rac2 [K04392]
* Rac1 (6645800): ras-related protein Rac1 [K04392]
* Mtl (6647208): ras-related C3 botulinum toxin substrate 1 [K04392]
* RhoL (6650006): ras-like GTP-binding protein RhoL [K04392]
* Traf6 (6641099): TNF receptor-associated factor 6 [K03175; EC 2.3.2.27]
* 111519113: ubiquitin carboxyl-terminal hydrolase CYLD isoform X1 [K08601; EC 3.4.19.12]
* Tab2 (6637980): putative mediator of RNA polymerase II transcription subunit 12 isoform X1 [K04404]
* Tak1 (6641216): mitogen-activated protein kinase kinase kinase 7 [K04427; EC 2.7.11.25]
* alph (6647183): protein phosphatase 1B isoform X2 [K04461; EC 3.1.3.16]
* hep (6648557): dual specificity mitogen-activated protein kinase kinase hemipterous [K04431; EC 2.7.12.2]
* Mkk4 (6650986): dual specificity mitogen-activated protein kinase kinase 4 [K04430; EC 2.7.12.2]
* bsk (6649965): stress-activated protein kinase JNK isoform X1 [K04440; EC 2.7.11.24]
* Cka (6644078): striatin-4 isoform X1 [K17608]
* Jra (6640122): transcription factor AP-1 [K04448]
* kay (6647957): transcription factor kayak isoform X2 [K09031]
* peb (6644739): uncharacterized protein LOC6644739 [K20210]
* raw (6646698): uncharacterized protein LOC6646698 isoform X1 [K20235]
* dpp (6641621): protein decapentaplegic isoform X1 [K04662]
* chic (6642238): profilin [K05759]
* puc (6651626): tyrosine-protein phosphatase vhp-1 isoform X1 [K20216; EC 3.1.3.16, 3.1.3.48]
* hid (6645270): cell death protein hid [K20016]
* tkv (6646565): bone morphogenetic protein receptor type-1B isoform X2 [K13578; EC 2.7.11.30]
* Mekk1 (6650423): mitogen-activated protein kinase kinase kinase 4 isoform X2 [K04428; EC 2.7.11.25]
* Ask1 (6649486): mitogen-activated protein kinase kinase kinase 15 [K04426; EC 2.7.11.25]
* lic (6648558): dual specificity mitogen-activated protein kinase kinase 6 [K04432; EC 2.7.12.2]
* p38b (6643685): mitogen-activated protein kinase p38b [K04441; EC 2.7.11.24]
* 6647745: mitogen-activated protein kinase p38a [K04441; EC 2.7.11.24]
* 6651705: mitogen-activated protein kinase HOG1 [K04441; EC 2.7.11.24]
* Atf-2 (6640182): cyclic AMP-dependent transcription factor ATF-7 [K04450]
* Duox (6644426): dual oxidase [K13411; EC 1.6.3.1, 1.11.1.-]
* bi (6653147): optomotor-blind protein isoform X1 [K10176]
* Mef2 (6641077): myocyte-specific enhancer factor 2 isoform X1 [K09260]
* Sod2 (6640975): superoxide dismutase [Mn], mitochondrial [K04564; EC 1.15.1.1]
